Two-component system - Candidatus Viadribacter manganicus
KEGG pathway cbot02020
Organism: Candidatus Viadribacter manganicus (Prokaryotes > Bacteria > Alphaproteobacteria > Viadribacter)
The steps and any description are KEGG's general ones. This genome's genes are matched to them by orthology.
Class: Environmental Information Processing > Signal transduction

Two-component signal transduction systems enable bacteria to sense, respond, and adapt to changes in their environment or in their intracellular state. Each two-component system consists of a sensor protein-histidine kinase (HK) and a response regulator (RR). In the prototypical two-component pathway, the sensor HK phosphorylates its own conserved His residue in response to a signal(s) in the environment. Subsequently, the phosphoryl group of HK is transferred onto a specific Asp residue on the RR. The activated RR can then effect changes in cellular physiology, often by regulating gene expression. Two-component pathways thus often enable cells to sense and respond to stimuli by inducing changes in transcription.

[Interactions and regulation (reference wiring, genes placed by orthology)]
* Orthophosphate is linked to ATE48_05640 [phoR] (relation type not given).
* ATE48_05640 [phoR] activates ATE48_05625 [phoB] by phosphorylation.
* Potassium cation is linked to ATE48_15075 [envZ] (relation type not given).
* ATE48_15075 [envZ] activates ATE48_15080 [ompR]/ATE48_08305 [ompR] by phosphorylation.
* D-Glucose 6-phosphate is linked to ATE48_09460 [uhpC] (relation type not given).
* Copper is linked to ATE48_07255 [cusS]/ATE48_07285 [cusS] (relation type not given).
* ATE48_07255 [cusS]/ATE48_07285 [cusS] activates ATE48_07280 [cusR]/ATE48_07290 [cusR] by phosphorylation.
* Potassium cation activates ATE48_10605 [kdpD].
* ATE48_10605 [kdpD] activates ATE48_13150 [kdpE]/ATE48_10610 [kdpE] by phosphorylation.
* ATE48_10115 [glnD] activates ATE48_00125 [glnB].
* ATE48_00125 [glnB] activates ATE48_00475 [glnL].
* ATE48_00475 [glnL] activates ATE48_00470 [glnG] by phosphorylation.
* ATE48_00470 [glnG] induces expression of glnA/ATE48_09335 [glnA]/ATE48_09375 [glnA].
* Nitrogen is linked to ATE48_00475 [glnL] and ATE48_00465 [ntrY] (relation type not given).
* ATE48_00465 [ntrY] activates ATE48_00460 [ntrX] by phosphorylation.
* ATE48_12250 [chvG] activates ATE48_12245 [chvI] by phosphorylation.
* The complex of ATE48_13005 [cheA]/ATE48_06955 [cheA] + ATE48_06970 [mcp]/ATE48_12990 [mcp] + ATE48_13010 [cheW]/ATE48_06950 [cheW] activates ATE48_03860 [cheY] group (ATE48_03860 [cheY], ATE48_13000 [cheY], ATE48_13025 [cheY], ATE48_06050 [cheY], ATE48_06550 [cheY], ATE48_06935 [cheY], ATE48_06960 [cheY], ATE48_06525 [cheY]) and ATE48_13020 [cheB]/ATE48_06940 [cheB] by phosphorylation.
* ATE48_13020 [cheB]/ATE48_06940 [cheB] inhibits ATE48_06970 [mcp]/ATE48_12990 [mcp] by demethylation.
* ATE48_13015 [cheR]/ATE48_06055 [cheR]/ATE48_06945 [cheR] activates ATE48_06970 [mcp]/ATE48_12990 [mcp] by methylation.
* ATE48_17815 [divK] activates ATE48_02555 [pleC].
* ATE48_17815 [divK] indirectly inhibits ATE48_02975 [cckA].
* ATE48_02975 [cckA] activates ATE48_06045 [chpT] by phosphorylation.
* ATE48_06045 [chpT] inhibits ATE48_09215 [cpdR] by phosphorylation.
* ATE48_06045 [chpT] activates ATE48_12500 [ctrA] by phosphorylation.
* ATE48_02555 [pleC] activates pleD by phosphorylation.
* pleD is linked to 3',5'-Cyclic diGMP (relation type not given).
* Oxygen is linked to ATE48_13070 [fixL] (relation type not given).
* ATE48_13070 [fixL] activates fixJ by phosphorylation.
* fixJ induces expression of ATE48_13065 [fixK].
* ATE48_01615 [regB] activates ATE48_01620 [regA] by phosphorylation.
* ATE48_01620 [regA] induces expression of ATE48_05095 [CYC]/ATE48_18605 [CYC], ATE48_06425 [UQCRFS1], ATE48_06420 [fbcH], ATE48_06415 [CYC1]/ATE48_06420 [fbcH], ATE48_13100 [ccoN], ATE48_13105 [ccoO], ATE48_13110 [ccoQ], ATE48_13115 [ccoP], ATE48_09505 [cydA] and ATE48_09500 [cydB].

[Genes]
* ATE48_05640: hypothetical protein [K07636; EC 2.7.13.3]
* ATE48_05625: two-component system response regulator [K07657]
* ATE48_04550: hypothetical protein [K01113; EC 3.1.3.1]
* ATE48_10955: hypothetical protein [K01113; EC 3.1.3.1]
* ATE48_11960: hypothetical protein [K01113; EC 3.1.3.1]
* ATE48_17720: protein sphX [K02040]
* ATE48_13640: protein sphX [K02040]
* ATE48_13570: hypothetical protein [K09474; EC 3.1.3.2]
* ATE48_15075: hypothetical protein [K07638; EC 2.7.13.3]
* ATE48_15080: two-component system response regulator [K07659]
* ATE48_08305: hypothetical protein [K07659]
* ATE48_15740: hypothetical protein [K04771; EC 3.4.21.107]
* ATE48_02590: hypothetical protein [K04771; EC 3.4.21.107]
* ATE48_15845: hypothetical protein [K04771; EC 3.4.21.107]
* ATE48_09540: hypothetical protein [K04771; EC 3.4.21.107]
* ATE48_07255: hypothetical protein [K07644; EC 2.7.13.3]
* ATE48_07285: hypothetical protein [K07644; EC 2.7.13.3]
* ATE48_07280: two-component system response regulator [K07665]
* ATE48_07290: two-component system response regulator [K07665]
* ATE48_16125: hypothetical protein [K02406]
* ATE48_14850: flagellar motor stator protein MotA [K02556]
* ATE48_10605: hypothetical protein [K07646; EC 2.7.13.3]
* ATE48_13150: hypothetical protein [K07667]
* ATE48_10610: hypothetical protein [K07667]
* ATE48_01050: hypothetical protein [K02259; EC 1.17.99.9]
* ATE48_11035: hypothetical protein [K02313]
* ATE48_14185: hypothetical protein [K14205; EC 2.3.2.3]
* ATE48_12250: hypothetical protein [K14980; EC 2.7.13.3]
* ATE48_12245: two-component system response regulator [K14981]
* ATE48_14980: hypothetical protein [K08641; EC 3.4.13.22]
* ATE48_08625: malyl-CoA thiolesterase [K01644; EC 4.1.3.34]
* narZ (ATE48_08785): nitrate reductase [K00370; EC 1.7.5.1, 1.7.99.-]
* narH (ATE48_08780): nitrate reductase [K00371; EC 1.7.5.1, 1.7.99.-]
* ATE48_08765: nitrate reductase [K00374; EC 1.7.5.1, 1.7.99.-]
* ATE48_08775: nitrate reductase [K00373]
* ATE48_09460: sugar phosphate sensor protein [K07783]
* ATE48_05045: hypothetical protein [K02279]
* ATE48_05050: hypothetical protein [K02280]
* ATE48_05060: hypothetical protein [K02282]
* ATE48_10555: hypothetical protein [K02282]
* ATE48_05065: protein kinase [K02283; EC 7.4.2.8]
* ATE48_05070: hypothetical protein [K12510]
* ATE48_05075: type II secretion system protein [K12511]
* ATE48_10115: bifunctional uridylyltransferase/uridylyl-removing protein [K00990; EC 2.7.7.59]
* ATE48_00125: transcriptional regulator [K04751]
* ATE48_00475: hypothetical protein [K07708; EC 2.7.13.3]
* ATE48_00470: nitrogen regulation protein NR(I) [K07712]
* glnA (ATE48_00120): glutamine synthetase [K01915; EC 6.3.1.2]
* ATE48_09335: glutamine synthetase [K01915; EC 6.3.1.2]
* ATE48_09375: glutamine synthetase [K01915; EC 6.3.1.2]
* ATE48_00465: hypothetical protein [K13598; EC 2.7.13.3]
* ATE48_00460: AAA family ATPase [K13599]
* ATE48_12605: acetyl-CoA acetyltransferase [K00626; EC 2.3.1.9]
* ATE48_12935: acetyl-CoA acetyltransferase [K00626; EC 2.3.1.9]
* ATE48_04395: acetyl-CoA acetyltransferase [K00626; EC 2.3.1.9]
* ATE48_17960: acetyl-CoA acetyltransferase [K00626; EC 2.3.1.9]
* ATE48_04945: acetyl-CoA acetyltransferase [K00626; EC 2.3.1.9]
* ATE48_15195: acetyl-CoA acetyltransferase [K00626; EC 2.3.1.9]
* ATE48_02205: acetyl-CoA acetyltransferase [K00626; EC 2.3.1.9]
* ATE48_02240: acyl-CoA thiolase [K00626; EC 2.3.1.9]
* ATE48_02280: acetyl-CoA acetyltransferase [K00626; EC 2.3.1.9]
* ATE48_08470: RNA polymerase sigma-54 factor [K03092]
* ATE48_13015: chemotaxis protein [K00575; EC 2.1.1.80]
* ATE48_06055: hypothetical protein [K00575; EC 2.1.1.80]
* ATE48_06945: chemotaxis protein [K00575; EC 2.1.1.80]
* ATE48_06970: hypothetical protein [K03406]
* ATE48_12990: hypothetical protein [K03406]
* ATE48_13010: chemotaxis protein CheW [K03408]
* ATE48_06950: chemotaxis protein CheW [K03408]
* ATE48_13005: chemotaxis protein CheA [K03407; EC 2.7.13.3]
* ATE48_06955: chemotaxis protein CheA [K03407; EC 2.7.13.3]
* ATE48_03860: two-component system response regulator [K03413]
* ATE48_13000: Fis family transcriptional regulator [K03413]
* ATE48_13025: hypothetical protein [K03413]
* ATE48_06050: two-component system response regulator [K03413]
* ATE48_06550: hypothetical protein [K03413]
* ATE48_06935: hypothetical protein [K03413]
* ATE48_06960: Fis family transcriptional regulator [K03413]
* ATE48_06525: hypothetical protein [K03413]
* ATE48_13020: chemotaxis response regulator protein-glutamate methylesterase [K03412; EC 3.1.1.61, 3.5.1.44]
* ATE48_06940: chemotaxis response regulator protein-glutamate methylesterase [K03412; EC 3.1.1.61, 3.5.1.44]
* ATE48_02555: hypothetical protein [K07716; EC 2.7.13.3]
* pleD (ATE48_17810): diguanylate cyclase response regulator [K02488; EC 2.7.7.65]
* ATE48_17815: two-component system response regulator [K11443]
* ATE48_02975: hypothetical protein [K13587; EC 2.7.13.3]
* ATE48_06045: hypothetical protein [K13588]
* ATE48_12500: two-component system response regulator [K13584]
* ATE48_09215: MFS transporter [K13589]
* ATE48_13070: PAS domain-containing sensor histidine kinase [K14986; EC 2.7.13.3]
* fixJ (ATE48_13075): two-component system response regulator [K14987]
* ATE48_13065: hypothetical protein [K15861]
* ATE48_12530: AAA family ATPase [K10943]
* ATE48_03485: hypothetical protein [K10914]
* ATE48_07820: Crp/Fnr family transcriptional regulator [K10914]
* ATE48_16995: hypothetical protein [K10914]
* ATE48_03995: hypothetical protein [K10914]
* ATE48_01615: hypothetical protein [K15011; EC 2.7.13.3]
* ATE48_01620: two-component system response regulator [K15012]
* ATE48_06425: ubiquinol-cytochrome c reductase iron-sulfur subunit [K00411; EC 7.1.1.8]
* ATE48_06415: hypothetical protein [K00413]
* ATE48_06420: hypothetical protein [K00410]
* ATE48_05095: hypothetical protein [K08738]
* ATE48_18605: hypothetical protein [K08738]
* ATE48_13100: peptidase S41 [K00404; EC 7.1.1.9]
* ATE48_13105: peptidase S41 [K00405]
* ATE48_13110: cytochrome C oxidase [K00407]
* ATE48_13115: cytochrome C oxidase Cbb3 [K00406]
* ATE48_09505: cytochrome D ubiquinol oxidase subunit I [K00425; EC 7.1.1.7]
* ATE48_09500: ubiquinol oxidase subunit II [K00426; EC 7.1.1.7]
* ATE48_13395: hypothetical protein [K12340]
* ATE48_05520: hypothetical protein [K12340]
* ATE48_07235: hypothetical protein [K12340]
* ATE48_05725: hypothetical protein [K01991]
* ATE48_16720: hypothetical protein [K01179; EC 3.2.1.4]
* ATE48_08215: hypothetical protein [K07165]
